Pathway: Vitamin B6 metabolism - Alicycliphilus denitrificans BC
KEGG pathway adn00750
Organism: Alicycliphilus denitrificans BC (Prokaryotes > Bacteria > Betaproteobacteria > Alicycliphilus)
The steps and any description are KEGG's general ones. This genome's genes are matched to them by orthology.
Class: Metabolism > Metabolism of cofactors and vitamins

## Pyridoxal phosphate biosynthesis, erythrose-4P => pyridoxal-P (module M00124, partly present)
1) D-Erythrose 4-phosphate <=> 4-Phospho-D-erythronate. Reaction R01825. No gene is listed for this step.
2) 4-Phospho-D-erythronate <=> 2-Oxo-3-hydroxy-4-phosphobutanoate. Reaction R04210. No gene is listed for this step.
3) 2-Oxo-3-hydroxy-4-phosphobutanoate <=> O-Phospho-4-hydroxy-L-threonine. O-Phospho-4-hydroxy-L-threonine + 2-Oxoglutarate <=> 2-Oxo-3-hydroxy-4-phosphobutanoate + L-Glutamate (R05085, EC 2.6.1.52). Catalysed by phosphoserine aminotransferase: Alide_1854.
4) O-Phospho-4-hydroxy-L-threonine => 2-Amino-3-oxo-4-phosphonooxybutyrate. O-Phospho-4-hydroxy-L-threonine + NAD+ <=> 2-Amino-3-oxo-4-phosphonooxybutyrate + NADH + H+ (R05681, EC 1.1.1.262). Catalysed by 4-hydroxythreonine-4-phosphate dehydrogenase: Alide_0901.
5) 2-Amino-3-oxo-4-phosphonooxybutyrate => 3-Amino-2-oxopropyl phosphate. 2-Amino-3-oxo-4-phosphonooxybutyrate <=> 3-Amino-2-oxopropyl phosphate + CO2 (R07406, EC 1.1.1.262). Catalysed by 4-hydroxythreonine-4-phosphate dehydrogenase: Alide_0901.
6) 3-Amino-2-oxopropyl phosphate => Pyridoxine phosphate. 3-Amino-2-oxopropyl phosphate + 1-Deoxy-D-xylulose 5-phosphate <=> Pyridoxine phosphate + Orthophosphate + 2 H2O (R05838, EC 2.6.99.2). Catalysed by pyridoxine 5-phosphate synthase: Alide_3170.
7) Pyridoxine phosphate => Pyridoxal phosphate. Pyridoxine phosphate + Oxygen <=> Hydrogen peroxide + Pyridoxal phosphate (R00278, EC 1.4.3.5). Catalysed by pyridoxamine 5'-phosphate oxidase: Alide_1591.

## Further reactions
  O-Phospho-4-hydroxy-L-threonine => 4-Hydroxy-L-threonine. O-Phospho-4-hydroxy-L-threonine + H2O <=> 4-Hydroxy-L-threonine + Orthophosphate (R05086, EC 4.2.3.1). Catalysed by threonine synthase: Alide_3269.
  Pyridoxine <=> Pyridoxal. Pyridoxine + Oxygen <=> Pyridoxal + Hydrogen peroxide (R01711, EC 1.4.3.5). Catalysed by pyridoxamine 5'-phosphate oxidase: Alide_1591.
  Pyridoxamine phosphate => Pyridoxal phosphate. Pyridoxamine phosphate + H2O + Oxygen <=> Pyridoxal phosphate + Ammonia + Hydrogen peroxide (R00277, EC 1.4.3.5). Catalysed by pyridoxamine 5'-phosphate oxidase: Alide_1591.
  Pyridoxamine <=> Pyridoxal. Pyridoxamine + H2O + Oxygen <=> Pyridoxal + Ammonia + Hydrogen peroxide (R01710, EC 1.4.3.5). Catalysed by pyridoxamine 5'-phosphate oxidase: Alide_1591.
